Pathway: Pentose phosphate pathway - Thermococcus onnurineus
KEGG pathway ton00030
Organism: Thermococcus onnurineus (Prokaryotes > Archaea > Methanobacteriota > Thermococcus)
Genes are placed on KEGG's reference pathway by orthology. The organism may not use every step.
Class: Metabolism > Carbohydrate metabolism

[Pentose phosphate pathway, archaea, fructose-6P => ribose-5P (module M00580, complete in this genome)]
1. D-Fructose 6-phosphate <=> D-arabino-Hex-3-ulose 6-phosphate. D-arabino-Hex-3-ulose 6-phosphate <=> D-Fructose 6-phosphate (R05339, EC 5.3.1.27). Catalysed by 3-hexulose-6-phosphate synthase / 6-phospho-3-hexuloisomerase: TON_0336.
2. D-arabino-Hex-3-ulose 6-phosphate <=> D-Ribulose 5-phosphate. D-Ribulose 5-phosphate + Formaldehyde <=> D-arabino-Hex-3-ulose 6-phosphate (R05338, EC 4.1.2.43). Catalysed by 3-hexulose-6-phosphate synthase / 6-phospho-3-hexuloisomerase: TON_0336.
3. D-Ribulose 5-phosphate <=> D-Ribose 5-phosphate. D-Ribose 5-phosphate <=> D-Ribulose 5-phosphate (R01056, EC 5.3.1.6). Catalysed by ribose 5-phosphate isomerase A: TON_0168.

[Pentose phosphate pathway, non-oxidative phase, fructose-6P => ribose-5P (module M00007, partly present)]
1. D-Fructose 6-phosphate + D-Glyceraldehyde 3-phosphate <=> D-Erythrose 4-phosphate + D-Xylulose 5-phosphate (R01067, EC 2.2.1.1). Catalysed by transketolase: TON_1131, TON_1132.
2. D-Erythrose 4-phosphate + D-Fructose 6-phosphate <=> Sedoheptulose 7-phosphate + D-Glyceraldehyde 3-phosphate. Reaction R08575. No gene is listed for this step.
3. Sedoheptulose 7-phosphate + D-Glyceraldehyde 3-phosphate <=> D-Ribose 5-phosphate + D-Xylulose 5-phosphate (R01641, EC 2.2.1.1). Catalysed by transketolase: TON_1131, TON_1132.
4. D-Xylulose 5-phosphate <=> D-Ribulose 5-phosphate. Reaction R01529. No gene is listed for this step.
5. D-Ribulose 5-phosphate <=> D-Ribose 5-phosphate. Reaction R01056 (TON_0168), as in step 3 of module M00580.

[Further reactions]
  D-Fructose 6-phosphate <=> alpha-D-Glucose 6-phosphate. alpha-D-Glucose 6-phosphate <=> D-Fructose 6-phosphate (R13199, EC 5.3.1.9). Catalysed by glucose-6-phosphate isomerase, archaeal: TON_0247.
  alpha-D-Glucose 6-phosphate <=> beta-D-Glucose 6-phosphate (R02739, EC 5.3.1.9). Catalysed by glucose-6-phosphate isomerase, archaeal: TON_0247.
  D-Fructose 1,6-bisphosphate <=> D-Glyceraldehyde 3-phosphate. D-Fructose 1,6-bisphosphate <=> Glycerone phosphate + D-Glyceraldehyde 3-phosphate (R01068, EC 4.1.2.13). Catalysed by fructose 1,6-bisphosphate aldolase/phosphatase: TON_1497; fructose-bisphosphate aldolase, class I: TON_0903.
  D-Ribose 5-phosphate <=> 5-Phospho-alpha-D-ribose 1-diphosphate. ATP + D-Ribose 5-phosphate <=> AMP + 5-Phospho-alpha-D-ribose 1-diphosphate (R01049, EC 2.7.6.1). Catalysed by ribose-phosphate pyrophosphokinase: TON_1403.
  D-Glyceraldehyde => D-Glycerate. D-Glyceraldehyde + H2O + Oxidized ferredoxin <=> D-Glycerate + H+ + Reduced ferredoxin (R08571, EC 1.2.7.5). Catalysed by aldehyde:ferredoxin oxidoreductase: TON_1354, TON_0749, TON_1807, TON_0444.
  D-Fructose 1,6-bisphosphate => D-Fructose 6-phosphate. D-Fructose 1,6-bisphosphate + H2O <=> D-Fructose 6-phosphate + Orthophosphate (R00762, EC 3.1.3.11). Catalysed by fructose 1,6-bisphosphate aldolase/phosphatase: TON_1497.
  D-Fructose 6-phosphate => D-Fructose 1,6-bisphosphate. ADP + D-Fructose 6-phosphate <=> AMP + D-Fructose 1,6-bisphosphate (R05805, EC 2.7.1.146). Catalysed by ADP-dependent phosphofructokinase/glucokinase: TON_1012, TON_0246.
  alpha-D-Glucose 6-phosphate <=> beta-D-Fructose 6-phosphate (R02740, EC 5.3.1.9). Catalysed by glucose-6-phosphate isomerase, archaeal: TON_0247.
  D-Glycerate => 2-Phospho-D-glycerate. D-Glycerate + ATP <=> 2-Phospho-D-glycerate + ADP (R08572, EC 2.7.1.165). Catalysed by glycerate 2-kinase: TON_1228.
  alpha-D-Ribose 1-phosphate <=> D-Ribose 5-phosphate (R01057, EC 5.4.2.2, 5.4.2.7). Catalysed by phosphomannomutase / phosphoglucomutase: TON_0244; phosphopentomutase: TON_1789.
  2-Deoxy-D-ribose 1-phosphate <=> 2-Deoxy-D-ribose 5-phosphate (R02749, EC 5.4.2.7). Catalysed by phosphopentomutase: TON_1789.
  2-Deoxy-D-ribose 5-phosphate <=> D-Glyceraldehyde 3-phosphate. 2-Deoxy-D-ribose 5-phosphate <=> D-Glyceraldehyde 3-phosphate + Acetaldehyde (R01066, EC 4.1.2.4). Catalysed by deoxyribose-phosphate aldolase: TON_1608.
  D-Ribose 1,5-bisphosphate <=> D-Ribulose 1,5-bisphosphate (R10555, EC 5.3.1.29). Catalysed by ribose 1,5-bisphosphate isomerase: TON_1296.
  alpha-D-Ribose 1-phosphate => D-Ribose 1,5-bisphosphate. ADP + alpha-D-Ribose 1-phosphate <=> AMP + D-Ribose 1,5-bisphosphate (R11535, EC 2.7.1.212). Catalysed by alpha-D-ribose-1-phosphate 5-kinase (ADP): TON_1488.

[Modules complete in this genome]
  PRPP biosynthesis, ribose-5P => PRPP (M00005)
  Pentose phosphate pathway, archaea, fructose-6P => ribose-5P (M00580)
  Pentose bisphosphate pathway (nucleoside degradation), archaea, nucleoside/NMP => 3-PGA/glycerone phosphate (M00968)
